Gut microbiome atlas model msp_0425: Primary bile acid biosynthesis
Organism: unclassified Clostridiales 6 (metagenomic species pangenome msp_0425)
8 reactions.
The model file names no subsystems; reactions are grouped by the subsystem or pathway that their identifiers have in BiGG, VMH, KEGG or MetaCyc, so a group may be only a fragment of its pathway.

reaction | equation | compartment | EC | gene rule | PMID
rxn02015: Taurocholate amidohydrolase | H2O + Taurocholate <-> Taurine + Cholate | cytosol | 3.5.1.24 | - | -
rxn02796: chenodeoxycholoyltaurine amidohydrolase | H2O + Taurochenodeoxycholate <-> Taurine + Chenodiol | cytosol | 3.5.1.24, 3.5.1.74 | - | -
rxn02795: Glycochenodeoxycholate amidohydrolase | H2O + Glycochenodeoxycholate <-> Glycine + Chenodiol | cytosol | 3.5.1.24 | - | -
rxn04068: Glycocholate amidohydrolase | H2O + Glycocholate <-> Glycine + Cholate | cytosol | 3.5.1.24 | - | -
rxn03292: 3alpha,7alpha-Dihydroxy-5beta-cholestane:NAD+ oxidoreductase | NADH + H+ + 7alpha-Hydroxy-5beta-cholestan-3-one -> NAD + 5beta-Cholestane-3alpha,7alpha-diol | cytosol | 1.1.1.50, 1.1.1.53 | - | -
rxn03293: 3alpha,7alpha-Dihydroxy-5beta-cholestane:NADP+ oxidoreductase | NADPH + H+ + 7alpha-Hydroxy-5beta-cholestan-3-one -> NADP + 5beta-Cholestane-3alpha,7alpha-diol | cytosol | 1.1.1.50, 1.1.1.53 | - | -
rxn03295: 3alpha,7alpha,12alpha-Trihydroxy-5beta-cholestane:NAD+ | NADH + H+ + 7alpha,12alpha-Dihydroxy-5beta-cholestan-3-one -> NAD + 3alpha,7alpha,12alpha-Trihydroxycoprostane | cytosol | 1.1.1.50, 1.1.1.53 | - | -
rxn03296: 3alpha,7alpha,12alpha-Trihydroxy-5beta-cholestane:NADP+ | NADPH + H+ + 7alpha,12alpha-Dihydroxy-5beta-cholestan-3-one -> NADP + 3alpha,7alpha,12alpha-Trihydroxycoprostane | cytosol | 1.1.1.50, 1.1.1.53 | - | -